GMP biosynthesis in Saccharibacillus brassicae

Class: Purine metabolism. Proteins placed by automatic annotation (unreviewed entries).

Sub-pathway: GMP from XMP (L-Gln route)
Step 1 of 1: GMP synthase (glutamine-hydrolyzing) (EC 6.3.5.2). Genes: guaA (FFV09_14100, A0A4Y6V063)
  XMP + L-glutamine + ATP + H2O = GMP + L-glutamate + AMP + diphosphate + 2 H(+) [RHEA:11680]
